D-alanine biosynthesis in Pukyongiella litopenaei

Class: Amino-acid biosynthesis. Proteins placed by automatic annotation (unreviewed entries).

Sub-pathway: D-alanine from L-alanine
Step 1 of 1: alanine racemase (EC 5.1.1.1). Genes: alr (C6Y53_04640, A0A2S0MMT1)
  L-alanine = D-alanine [RHEA:20249]
